Pyrimidine metabolism - Ochrobactrum quorumnocens
KEGG pathway och00240
Organism: Ochrobactrum quorumnocens (Prokaryotes > Bacteria > Alphaproteobacteria > Ochrobactrum)
Projected from a reference pathway through KEGG orthologs, so not all of it need apply to this organism.
Class: Metabolism > Nucleotide metabolism

Pyrimidine degradation, uracil => beta-alanine, thymine => 3-aminoisobutanoate (module M00046, complete in this genome)
Step 1: Uracil <=> 5,6-Dihydrouracil. 5,6-Dihydrouracil + NAD+ <=> Uracil + NADH + H+ (R00977, EC 1.3.1.1). Catalysed by dihydropyrimidine dehydrogenase (NAD+) subunit PreT: CES85_0310; dihydropyrimidine dehydrogenase (NAD+) subunit PreA: CES85_0309.
Step 2: 5,6-Dihydrouracil <=> 3-Ureidopropionate. 5,6-Dihydrouracil + H2O <=> 3-Ureidopropionate (R02269, EC 3.5.2.2). Catalysed by dihydropyrimidinase: hydA (CES85_0290).
Step 3: 3-Ureidopropionate => beta-Alanine. 3-Ureidopropionate + H2O <=> beta-Alanine + CO2 + Ammonia (R00905, EC 3.5.1.6). Catalysed by beta-ureidopropionase / N-carbamoyl-L-amino-acid hydrolase: CES85_2800, CES85_0291.
Step 4: New starting compound: Thymine <=> (R)-5,6-Dihydrothymine. (R)-5,6-Dihydrothymine + NAD+ <=> Thymine + NADH + H+ (R11026, EC 1.3.1.1). Catalysed by dihydropyrimidine dehydrogenase (NAD+) subunit PreT: CES85_0310; dihydropyrimidine dehydrogenase (NAD+) subunit PreA: CES85_0309.
Step 5: (R)-5,6-Dihydrothymine <=> (R)-3-Ureidoisobutyrate. (R)-5,6-Dihydrothymine + H2O <=> (R)-3-Ureidoisobutyrate (R03055, EC 3.5.2.2). Catalysed by dihydropyrimidinase: hydA.
Step 6: (R)-3-Ureidoisobutyrate => (R)-3-Amino-2-methylpropanoate. (R)-3-Ureidoisobutyrate + H2O <=> (R)-3-Amino-2-methylpropanoate + CO2 + Ammonia (R04666, EC 3.5.1.6). Catalysed by beta-ureidopropionase / N-carbamoyl-L-amino-acid hydrolase: CES85_2800, CES85_0291.

Pyrimidine deoxyribonucleotide biosynthesis, UDP => dTTP (module M00938, complete in this genome)
Step 1: UDP => dUDP. dUDP + Thioredoxin disulfide + H2O <=> Thioredoxin + UDP (R02018, EC 1.17.4.1). Catalysed by ribonucleoside-diphosphate reductase alpha chain: CES85_5109, CES85_1162; ribonucleoside-diphosphate reductase beta chain: CES85_5108.
Step 2: dUDP <=> dUTP. ATP + dUDP <=> ADP + dUTP (R02331, EC 2.7.4.6). Catalysed by nucleoside-diphosphate kinase: ndk (CES85_0730).
Step 3: dUTP => dUMP. dUTP + H2O <=> dUMP + Diphosphate (R02100, EC 3.6.1.23). Catalysed by dUTP diphosphatase: dut (CES85_2035).
Step 4: dUMP => dTMP. dUMP + 5,10-Methylenetetrahydrofolate <=> Dihydrofolate + dTMP (R02101, EC 2.1.1.45). Catalysed by thymidylate synthase: thyA (CES85_1535).
Step 5: dTMP => dTDP. ATP + dTMP <=> ADP + dTDP (R02094, EC 2.7.4.9). Catalysed by dTMP kinase: tmk (CES85_1110).
Step 6: dTDP <=> dTTP. ATP + dTDP <=> ADP + dTTP (R02093, EC 2.7.4.6). Catalysed by nucleoside-diphosphate kinase: ndk.

Pyrimidine ribonucleotide biosynthesis, UMP => UDP/UTP,CDP/CTP (module M00052, complete in this genome)
Step 1: UMP <=> UDP. ATP + UMP <=> ADP + UDP (R00158, EC 2.7.4.22). Catalysed by uridylate kinase: pyrH (CES85_1298).
Step 2: UDP <=> UTP. ATP + UDP <=> ADP + UTP (R00156, EC 2.7.4.6). Catalysed by nucleoside-diphosphate kinase: ndk.
Step 3: UTP => CTP. ATP + UTP + Ammonia <=> ADP + Orthophosphate + CTP (R00571, EC 6.3.4.2). Catalysed by CTP synthase: pyrG (CES85_1273). Alternatively: ATP + UTP + L-Glutamine + H2O <=> ADP + Orthophosphate + CTP + L-Glutamate (R00573, EC 6.3.4.2). Catalysed by CTP synthase: pyrG.
Step 4: CTP <=> CDP. ATP + CDP <=> ADP + CTP (R00570, EC 2.7.4.6). Catalysed by nucleoside-diphosphate kinase: ndk.

Deoxyribonucleotide biosynthesis, ADP/GDP/CDP/UDP => dATP/dGTP/dCTP/dUTP (module M00053, complete in this genome)
Step 1: ADP => dADP. dADP + Thioredoxin disulfide + H2O <=> Thioredoxin + ADP (R02017, EC 1.17.4.1). Catalysed by ribonucleoside-diphosphate reductase alpha chain: CES85_5109, CES85_1162; ribonucleoside-diphosphate reductase beta chain: CES85_5108.
Step 2: dADP => dATP. ATP + dADP <=> ADP + dATP (R01137, EC 2.7.4.6). Catalysed by nucleoside-diphosphate kinase: ndk.
Step 3: New starting compound: GDP => dGDP. dGDP + Thioredoxin disulfide + H2O <=> GDP + Thioredoxin (R02019, EC 1.17.4.1). Catalysed by ribonucleoside-diphosphate reductase alpha chain: CES85_5109, CES85_1162; ribonucleoside-diphosphate reductase beta chain: CES85_5108.
Step 4: dGDP => dGTP. ATP + dGDP <=> ADP + dGTP (R01857, EC 2.7.4.6). Catalysed by nucleoside-diphosphate kinase: ndk.
Step 5: New starting compound: CDP => dCDP. dCDP + Thioredoxin disulfide + H2O <=> Thioredoxin + CDP (R02024, EC 1.17.4.1). Catalysed by ribonucleoside-diphosphate reductase alpha chain: CES85_5109, CES85_1162; ribonucleoside-diphosphate reductase beta chain: CES85_5108.
Step 6: dCDP <=> dCTP. ATP + dCDP <=> ADP + dCTP (R02326, EC 2.7.4.6). Catalysed by nucleoside-diphosphate kinase: ndk.
Step 7: New starting compound: UDP => dUDP. Reaction R02018 (CES85_5109, CES85_1162, CES85_5108), as in step 1 of module M00938.
Step 8: dUDP <=> dUTP. Reaction R02331 (ndk), as in step 2 of module M00938.

De novo pyrimidine biosynthesis, glutamine (+ PRPP) => UMP (module M00051, partly present)
Step 1: L-Glutamine => Carbamoyl phosphate. 2 ATP + L-Glutamine + HCO3- + H2O <=> 2 ADP + Orthophosphate + L-Glutamate + Carbamoyl phosphate (R00575, EC 6.3.5.5). Catalysed by carbamoyl-phosphate synthase large subunit: carB (CES85_1705); carbamoyl-phosphate synthase small subunit: carA (CES85_1700).
Step 2: Carbamoyl phosphate => N-Carbamoyl-L-aspartate. Carbamoyl phosphate + L-Aspartate <=> Orthophosphate + N-Carbamoyl-L-aspartate (R01397, EC 2.1.3.2). Catalysed by aspartate carbamoyltransferase catalytic subunit: pyrB (CES85_3920).
Step 3: N-Carbamoyl-L-aspartate <=> (S)-Dihydroorotate. (S)-Dihydroorotate + H2O <=> N-Carbamoyl-L-aspartate (R01993, EC 3.5.2.3). Catalysed by dihydroorotase: CES85_3227, CES85_0703, CES85_3919.
Step 4: (S)-Dihydroorotate <=> Orotate. (S)-Dihydroorotate + Quinone <=> Orotate + Hydroquinone (R01868, EC 1.3.5.2). Catalysed by dihydroorotate dehydrogenase: pyrD (CES85_0341).
Step 5: Orotate + 5-Phospho-alpha-D-ribose 1-diphosphate <=> Orotidine 5'-phosphate. Orotidine 5'-phosphate + Diphosphate <=> Orotate + 5-Phospho-alpha-D-ribose 1-diphosphate (R01870, EC 2.4.2.10). Catalysed by orotate phosphoribosyltransferase: pyrE (CES85_0688).
Step 6: Orotidine 5'-phosphate => UMP. Orotidine 5'-phosphate <=> UMP + CO2 (R00965, EC 4.1.1.23). Catalysed by orotidine-5'-phosphate decarboxylase: pyrF (CES85_2682).

Further reactions
Uracil => UMP. UMP + Diphosphate <=> Uracil + 5-Phospho-alpha-D-ribose 1-diphosphate (R00966, EC 2.4.2.9). Catalysed by uracil phosphoribosyltransferase: upp (CES85_2001).
UMP => Uridine. UMP + H2O <=> Uridine + Orthophosphate (R00963, EC 3.1.3.5). Catalysed by 5'/3'-nucleotidase: surE (CES85_0952), CES85_3647.
dUMP => dUDP. ATP + dUMP <=> ADP + dUDP (R02098, EC 2.7.4.9). Catalysed by dTMP kinase: tmk.
dUMP => Deoxyuridine. dUMP + H2O <=> Deoxyuridine + Orthophosphate (R02102, EC 3.1.3.5, 3.1.3.89). Catalysed by 5'/3'-nucleotidase: surE, CES85_3647; 5'-nucleotidase: CES85_0701.
dTMP => Thymidine. dTMP + H2O <=> Thymidine + Orthophosphate (R01569, EC 3.1.3.5, 3.1.3.89). Catalysed by 5'/3'-nucleotidase: surE, CES85_3647; 5'-nucleotidase: CES85_0701.
dTTP => dTMP. dTTP + H2O <=> dTMP + Diphosphate (R11323, EC 3.6.1.9, 3.6.1.-). Catalysed by nucleoside triphosphate diphosphatase: CES85_1194; nucleoside triphosphate pyrophosphatase: CES85_2588, CES85_0271.
UTP => UMP. UTP + H2O <=> UMP + Diphosphate (R00662, EC 3.6.1.9, 3.6.1.-). Catalysed by nucleoside triphosphate diphosphatase: CES85_1194; nucleoside triphosphate pyrophosphatase: CES85_2588, CES85_0271.
CTP => CMP. CTP + H2O <=> CMP + Diphosphate (R00515, EC 3.6.1.9, 3.6.1.-). Catalysed by nucleoside triphosphate diphosphatase: CES85_1194; nucleoside triphosphate pyrophosphatase: CES85_2588, CES85_0271.
Cytosine => Uracil. Cytosine + H2O <=> Uracil + Ammonia (R00974, EC 3.5.4.1). Catalysed by cytosine/creatinine deaminase: CES85_3468, CES85_4047, CES85_5043.
CMP => Cytidine. CMP + H2O <=> Cytidine + Orthophosphate (R00511, EC 3.1.3.5). Catalysed by 5'/3'-nucleotidase: surE, CES85_3647.
CMP <=> CDP. ATP + CMP <=> ADP + CDP (R00512, EC 2.7.4.25). Catalysed by CMP/dCMP kinase: cmk (CES85_0028).
dCMP => Deoxycytidine. dCMP + H2O <=> Deoxycytidine + Orthophosphate (R01664, EC 3.1.3.5, 3.1.3.89). Catalysed by 5'/3'-nucleotidase: surE, CES85_3647; 5'-nucleotidase: CES85_0701.
dCMP <=> dCDP. ATP + dCMP <=> ADP + dCDP (R01665, EC 2.7.4.25). Catalysed by CMP/dCMP kinase: cmk.
2'-Deoxy-5-hydroxymethylcytidine-5'-diphosphate => 2'-Deoxy-5-hydroxymethylcytidine-5'-triphosphate. 2'-Deoxy-5-hydroxymethylcytidine-5'-diphosphate + ATP <=> 2'-Deoxy-5-hydroxymethylcytidine-5'-triphosphate + ADP (R00139, EC 2.7.4.6). Catalysed by nucleoside-diphosphate kinase: ndk.
dCTP => dUTP. dCTP + H2O <=> dUTP + Ammonia (R02325, EC 3.5.4.13). Catalysed by dCTP deaminase: dcd (CES85_0334).
5-Methylcytosine => Thymine. 5-Methylcytosine + H2O <=> Thymine + Ammonia (R01411, EC 3.5.4.1). Catalysed by cytosine/creatinine deaminase: CES85_3468, CES85_4047, CES85_5043.
2',3'-Cyclic UMP => 3'-UMP. 2',3'-Cyclic UMP + H2O <=> 3'-UMP (R03538, EC 3.1.4.16). Catalysed by 2',3'-cyclic-nucleotide 2'-phosphodiesterase: CES85_2104.
3'-UMP => Uridine. 3'-UMP + H2O <=> Uridine + Orthophosphate (R01877, EC 3.1.3.6). Catalysed by 5'/3'-nucleotidase: surE, CES85_3647.
2',3'-Cyclic CMP => 3'-CMP. 2',3'-Cyclic CMP + H2O <=> 3'-CMP (R03929, EC 3.1.4.16). Catalysed by 2',3'-cyclic-nucleotide 2'-phosphodiesterase: CES85_2104.
3'-CMP => Cytidine. 3'-CMP + H2O <=> Cytidine + Orthophosphate (R02370, EC 3.1.3.6). Catalysed by 5'/3'-nucleotidase: surE, CES85_3647.

Modules complete in this genome
Pyrimidine degradation, uracil => beta-alanine, thymine => 3-aminoisobutanoate (M00046)
Pyrimidine ribonucleotide biosynthesis, UMP => UDP/UTP,CDP/CTP (M00052)
Deoxyribonucleotide biosynthesis, ADP/GDP/CDP/UDP => dATP/dGTP/dCTP/dUTP (M00053)
Pyrimidine deoxyribonucleotide biosynthesis, UDP => dTTP (M00938)
